EMBL GEMs Bradyrhizobium icense LMTR 13: Membrane bioenergetics
Organism: Bradyrhizobium icense LMTR 13
3 reactions and 2 genes.
The model file names no subsystems; reactions are grouped by the subsystem or pathway that their identifiers have in BiGG, VMH, KEGG or MetaCyc, so a group may be only a fragment of its pathway.

reaction | equation | compartment | EC | gene rule | PMID
FMNRy: FMN reductase  NADPH dependent | FMN + H+ + NADPH → NADP+ + Flavin mononucleotide reduced | cytosol | - | - | -
CYTB_B2: Menaquinol oxidase  71 protons | 2 H+ [cytosol] + 0.5 O2 [cytosol] + Menaquinol 7 [cytosol] → H2O [cytosol] + 2 H+ [extracellular space] + Menaquinone 7 [cytosol] | several | - | - | -
NADH4: NADH dehydrogenase  Menaquinone 7  no proton | H+ + NADH + Menaquinone 7 → NAD+ + Menaquinol 7 | cytosol | - | WP_065729396.1 or WP_065731956.1 | -

Genes: WP_065729396.1, WP_065731956.1